A KEGG organism pathway
Organism: Daphnia pulicaria (Eukaryotes > Animals > other Arthropods > Crustaceans)
The steps and any description are KEGG's general ones. This genome's genes are matched to them by orthology.

Interactions and regulation (reference wiring, genes placed by orthology):
* Key: -> activation, -| inhibition, => induced expression, =| repressed expression, --- binding, -+- dissociation, ..> indirect effect, -/- lost interaction, ... state change.
* Pi3K92E group (Pi3K92E, 124342342 [PIK3CA_B_D], 124337040 [PIK3R1_2_3], 124336876 [PIK3R1_2_3]) -> Phosphatidylinositol-3,4,5-trisphosphate (phosphorylation)
* Phosphatidylinositol-3,4,5-trisphosphate -> Pdk1
* Pdk1 -> Akt (phosphorylation)
* Akt -| gig (phosphorylation)
* gig -| Rheb
* Rheb -> the complex of raptor + Tor + Lst8
* the complex of raptor + Tor + Lst8 -> Tap42; 124350613 [RPS6KB]
* the complex of raptor + Tor + Lst8 -| Atg1; 124338045 [ATG13] (phosphorylation)
* Tap42 -> mts
* mts -| Atg1 (dephosphorylation)
* Atg1 -> 124340773 [ATG2]; Atg17; 124338045 [ATG13]; Atg6; 124349392 [AMBRA1] (phosphorylation)
* Atg1 -> Atg14
* Atg1 --- Atg101
* 124338045 [ATG13] -> Atg9; Atg14; 124327581 [VMP1]
* 124338045 [ATG13] --- Atg17; Atg101
* Atg17 -> Atg16
* 124327581 [VMP1] -> Atg6
* Atg6 -> 124349069 [NRBF2]; Pi3K59F
* 124349069 [NRBF2] -> Pi3K59F
* Pi3K59F -> 1-Phosphatidyl-D-myo-inositol (phosphorylation)
* Atg14 -> 124349069 [NRBF2]
* Atg14 --- Atg6
* 124340773 [ATG2] --- Atg18a/124328891 [WDR45]/124336095 [WDR45]
* Atg18a/124328891 [WDR45]/124336095 [WDR45] -> Atg16
* 124349392 [AMBRA1] -> Atg6 (phosphorylation)
* 124311062 [PTEN] -| Phosphatidylinositol-3,4,5-trisphosphate (dephosphorylation)
* Ras85D/Ras64B -> Pdk1 (indirect effect)
* Dsor1 -> rl (phosphorylation)
* rl -> gig (phosphorylation)
* Rab8/Rab39 --- GDP
* Rab8/Rab39 --- GTP
* Rab8/Rab39 -> 124327508 [SQSTM1]
* 124316356 [HIF1A]/124340862 [HIF1A] -> BNIP3 (indirect effect)
* BNIP3 -| Rheb
* Pkcdelta -> 124349759 [JNK]/124349803 [JNK]
* RagA-B -> the complex of raptor + Tor + Lst8
* Lst8 --- Tor
* 124327579 [CAMKK2] -> AMPKalpha (phosphorylation)
* AMPKalpha -> gig (phosphorylation)
* AMPKalpha -| raptor (phosphorylation)
* raptor --- Tor
* 124349507 [MAP3K7] -> AMPKalpha (phosphorylation)
* Pka-C1/124313834 [PKA] -| AMPKalpha; Atg1; 124338045 [ATG13]; Atg8a/124339977 [MAP1LC]/124340239 [MAP1LC] (phosphorylation)
* 124315091 [ITPR1] -| Atg6
* Syx17 -> Atg14
* Spt20 -> Atg9
* EndoB -> Atg9
* 124329555 [ERN1] -> 124349759 [JNK]/124349803 [JNK] (indirect effect)
* Gcn2 -> eIF2alpha (phosphorylation)
* 124349090 [HMGB1]/124349368 [HMGB1] -> Atg6
* Vps15 -> Pi3K59F
* 124327501 [MTMR3_4] -| 1-Phosphatidyl-1D-myo-inositol 3-phosphate (dephosphorylation)
* 1-Phosphatidyl-1D-myo-inositol 3-phosphate -> Atg18a/124328891 [WDR45]/124336095 [WDR45]
* Rubicon -| Pi3K59F (indirect effect)
* Atg7 -> Atg12; Atg8a/124339977 [MAP1LC]/124340239 [MAP1LC]
* Atg12 --- Atg5
* Atg16 --- the complex of Atg5 + Atg12
* 124337879 [RAB33B] -> Atg16
* the complex of Atg12 + Atg5 + Atg16 -> Atg3
* the complex of Atg12 + Atg5 + Atg16 -> Atg8a/124339977 [MAP1LC]/124340239 [MAP1LC] (indirect effect)
* Atg3 -> Atg8a/124339977 [MAP1LC]/124340239 [MAP1LC]
* Atg4b/Atg4a -> Atg8a/124339977 [MAP1LC]/124340239 [MAP1LC]
* Phosphatidylethanolamine --- Atg8a/124339977 [MAP1LC]/124340239 [MAP1LC]
* Atg8a/124339977 [MAP1LC]/124340239 [MAP1LC] --- bchs/124327508 [SQSTM1]
* bchs/124327508 [SQSTM1] --- RpL40/124342629 [UBB_C]
* Syx17 --- Snap29
* Ykt6 --- Snap29
* Atg8a/124339977 [MAP1LC]/124340239 [MAP1LC] --- Epg5; 124320992 [PLEKHM1]; Vps11 group (Vps11, Vps16A, dor, lt, 124314054 [VPS33A]); Bruce; Grasp65
* Epg5 --- Rab7
* Grasp65 --- 124329163 [LAMP1_2]
* Vps11 group --- Rab7
* 124320992 [PLEKHM1] --- Rab7

Genes:
* 124342342: phosphatidylinositol 4,5-bisphosphate 3-kinase catalytic subunit alpha isoform-like isoform X1 [K00922; EC 2.7.1.153]
* Pi3K92E (124343484): phosphatidylinositol 4,5-bisphosphate 3-kinase catalytic subunit beta isoform-like [K00922; EC 2.7.1.153]
* 124337040: phosphatidylinositol 3-kinase regulatory subunit alpha-like isoform X1 [K02649]
* 124336876: uncharacterized protein LOC124336876 isoform X1 [K02649]
* Pdk1 (124344159): 3-phosphoinositide-dependent protein kinase 1-like [K06276; EC 2.7.11.1]
* Akt (124341022): RAC serine/threonine-protein kinase-like [K04456; EC 2.7.11.1]
* 124311062: phosphatidylinositol 3,4,5-trisphosphate 3-phosphatase and dual-specificity protein phosphatase PTEN-like isoform X1 [K01110; EC 3.1.3.16, 3.1.3.48, 3.1.3.67]
* Ras85D (124321132): GTPase HRas [K07827]
* Ras64B (124335959): ras-like protein 2 [K07830]
* Dsor1 (124313106): dual specificity mitogen-activated protein kinase kinase 1-like isoform X1 [K04368; EC 2.7.12.2]
* rl (124313193): mitogen-activated protein kinase 1-like [K04371; EC 2.7.11.24]
* 124316356: hypoxia-inducible factor 1-alpha-like [K08268]
* 124340862: hypoxia-inducible factor 1-alpha-like isoform X1 [K08268]
* gig (124310841): tuberin-like [K07207]
* BNIP3 (124349082): BCL2/adenovirus E1B 19 kDa protein-interacting protein 3-like isoform X1 [K15464]
* Rheb (124311840): GTP-binding protein Rheb-like [K07208]
* raptor (124328833): regulatory-associated protein of mTOR-like [K07204]
* Tor (124342381): serine/threonine-protein kinase mTOR-like [K07203; EC 2.7.11.1]
* Lst8 (124336249): target of rapamycin complex subunit lst8-like [K08266]
* 124350613: ribosomal protein S6 kinase beta-2-like [K04688; EC 2.7.11.1]
* Tap42 (124343422): immunoglobulin-binding protein 1b-like [K17606]
* mts (124336360): serine/threonine-protein phosphatase 2A catalytic subunit alpha isoform [K04382; EC 3.1.3.16]
* Atg1 (124312066): serine/threonine-protein kinase unc-51-like [K08269; EC 2.7.11.1]
* 124338045: autophagy-related protein 13-like [K08331]
* Atg101 (124315577): autophagy-related protein 101-like [K19730]
* Atg17 (124340818): RB1-inducible coiled-coil protein 1-like [K17589]
* 124340773: autophagy-related protein 2 homolog A-like isoform X1 [K17906]
* Atg18a (124311185): WD repeat domain phosphoinositide-interacting protein 2-like isoform X1 [K17908]
* 124328891: WD repeat domain phosphoinositide-interacting protein 3-like isoform X1 [K22991]
* 124336095: WD repeat domain phosphoinositide-interacting protein 4-like [K22991]
* Atg9 (124329041): autophagy-related protein 9A-like [K17907]
* Spt20 (124315068): transcription factor SPT20 homolog isoform X1 [K21245]
* Rab8 (124329104): ras-related protein Rab-8A-like isoform X1 [K07901]
* Rab39 (124327300): ras-related protein Rab-39B-like [K07925]
* 124327508: sequestosome-1-like [K14381]
* 124342336: serine/threonine-protein kinase TBK1-like [K05410; EC 2.7.11.10]
* Rab1 (124350016): ras-related protein Rab-1A [K07874]
* RagA-B (124350723): ras-related GTP-binding protein A [K16185]
* AMPKalpha (124348967): 5'-AMP-activated protein kinase catalytic subunit alpha-2-like [K07198; EC 2.7.11.31]
* 124313834: cAMP-dependent protein kinase catalytic subunit 1-like [K04345; EC 2.7.11.11]
* Pka-C1 (124311350): cAMP-dependent protein kinase catalytic subunit 1 isoform X1 [K04345; EC 2.7.11.11]
* Pkcdelta (124344888): serine/threonine-protein kinase ste20-like isoform X1 [K06068; EC 2.7.11.13]
* 124349759: stress-activated protein kinase JNK-like [K04440; EC 2.7.11.24]
* 124349803: stress-activated protein kinase JNK-like [K04440; EC 2.7.11.24]
* Atg6 (124312620): beclin-1-like protein [K08334]
* 124349069: nuclear receptor-binding factor 2-like [K21246]
* Vps15 (124349391): phosphoinositide 3-kinase regulatory subunit 4-like [K08333; EC 2.7.11.1]
* Pi3K59F (124320816): phosphatidylinositol 3-kinase catalytic subunit type 3-like [K00914; EC 2.7.1.137]
* Atg14 (124340519): beclin 1-associated autophagy-related key regulator-like [K17889]
* 124349392: uncharacterized protein LOC124349392 [K17985]
* 124327581: vacuole membrane protein 1-like [K21248]
* Syx17 (124328755): syntaxin-17-like [K08491]
* EndoB (124321195): endophilin-B1-like [K11248]
* Rubicon (124328333): run domain Beclin-1-interacting and cysteine-rich domain-containing protein-like [K19330]
* 124327579: calcium/calmodulin-dependent protein kinase kinase 1-like [K07359; EC 2.7.11.17]
* 124349507: mitogen-activated protein kinase kinase kinase 7-like [K04427; EC 2.7.11.25]
* 124329555: serine/threonine-protein kinase/endoribonuclease IRE2-like [K08852; EC 2.7.11.1, 3.1.26.-]
* 124315091: inositol 1,4,5-trisphosphate receptor-like [K04958]
* 124349090: high mobility group protein DSP1-like [K10802]
* 124349368: high mobility group protein DSP1-like [K10802]
* Gcn2 (124335805): eIF-2-alpha kinase GCN2-like [K16196; EC 2.7.11.1]
* eIF2alpha (124350999): eukaryotic translation initiation factor 2 subunit 1-like [K03237]
* 124327501: myotubularin-related protein 3-like isoform X1 [K18082; EC 3.1.3.48, 3.1.3.64, 3.1.3.95]
* Atg12 (124337247): autophagy protein 12-like [K08336]
* Atg5 (124341950): autophagy protein 5-like [K08339]
* Atg16 (124349598): autophagy-related protein 16-1-like [K17890]
* Atg7 (124316181): ubiquitin-like modifier-activating enzyme ATG7 [K08337]
* Atg3 (124349038): ubiquitin-like-conjugating enzyme ATG3 [K08343]
* 124337879: ras-related protein Rab-33B-like isoform X1 [K07920]
* Atg8a (124343367): gamma-aminobutyric acid receptor-associated protein [K08341]
* 124339977: microtubule-associated proteins 1A/1B light chain 3A-like [K10435]
* 124340239: microtubule-associated proteins 1A/1B light chain 3A-like [K10435]
* Atg4b (124315422): cysteine protease ATG4C-like [K08342; EC 3.4.22.-]
* Atg4a (124350678): cysteine protease ATG4B-like [K08342; EC 3.4.22.-]
* bchs (124326025): WD repeat and FYVE domain-containing protein 3-like [K22262]
* RpL40 (124341416): ubiquitin-60S ribosomal protein L40 [K02927]
* 124342629: polyubiquitin-C isoform X1 [K08770]
* Snap29 (124349912): synaptosomal-associated protein 29-like [K08509]
* Ykt6 (124336477): synaptobrevin homolog YKT6-like [K08516]
* Epg5 (124328695): ectopic P granules protein 5 homolog [K23883]
* 124320992: pleckstrin homology domain-containing family M member 1-like [K23282]
* Vps11 (124348849): vacuolar protein sorting-associated protein 11 homolog [K20179]
* Vps16A (124340475): vacuolar protein sorting-associated protein 16 homolog isoform X1 [K20180]
* dor (124315047): vacuolar protein sorting-associated protein 18 homolog [K20181]
* 124314054: vacuolar protein sorting-associated protein 33A-like [K20182]
* lt (124348871): vacuolar protein sorting-associated protein 41 homolog [K20184]
* Bruce (124342487): baculoviral IAP repeat-containing protein 6-like isoform X1 [K10586; EC 2.3.2.23]
* Grasp65 (124312401): Golgi reassembly-stacking protein 2-like [K26797]
* Rab7 (124343069): ras-related protein Rab-7a [K07897; EC 3.6.5.2]
* 124329163: lysosome-associated membrane glycoprotein 1-like [K06528]
* 124314747: lysosomal aspartic protease-like [K01379; EC 3.4.23.5]
* 124314750: lysosomal aspartic protease-like [K01379; EC 3.4.23.5]
* 124349767: lysosomal aspartic protease-like [K01379; EC 3.4.23.5]
* 124342003: procathepsin L-like [K01365; EC 3.4.22.15]
* 124328754: procathepsin L-like [K01365; EC 3.4.22.15]
* 124341998: cathepsin B-like [K01363; EC 3.4.22.1]
* CtsB (124340532): cathepsin B-like isoform X1 [K01363; EC 3.4.22.1]

Name of this pathway: Autophagy - animal - Daphnia pulicaria
KEGG pathway dpz04140
Class: Cellular Processes > Transport and catabolism
